RNA processing > organelle machinery > RNA modification > C-to-U RNA editing > PPR-type RNA editing factor activities > RNA editing factor (MEF35)
Zea mays, MapMan bin assignment (MapMan store resource 537)

Identifier: 16.6.2.2.4.25
Parent bin: RNA processing > organelle machinery > RNA modification > C-to-U RNA editing > PPR-type RNA editing factor activities

Genes assigned to this bin (1):
- LOC103630373 (pentatricopeptide repeat-containing protein At4g14050, mitochondrial)
